A KEGG organism pathway
Organism: Campylobacter ureolyticus (Prokaryotes > Bacteria > Campylobacterota > Campylobacter)
Projected from a reference pathway through KEGG orthologs, so not all of it need apply to this organism.

[Interactions and regulation (reference wiring, genes placed by orthology)]
  cmeA binds cmeB.
  The complex of cmeA + cmeB binds CUREO_1533 [tolC].
  lpxA activates KDO2-lipid A.

[Genes]
  amiA (CUREO_0941): N-acetylmuramoyl-L-alanine amidase [K01448; EC 3.5.1.28]
  cmeA (CUREO_1492): multidrug efflux system CmeABC, periplasmic fusion protein CmeA [K03585]
  cmeB (CUREO_1493): multidrug efflux system CmeABC, inner membrane drug transporter CmeB [K18138]
  CUREO_1533: type I secretion system, outer membrane protein, TolC family [K12340]
  lpxA (CUREO_0083): UDP-N-acetylglucosamine acyltransferase [K00677; EC 2.3.1.129]

This pathway is Cationic antimicrobial peptide (CAMP) resistance - Campylobacter ureolyticus.
KEGG pathway cure01503
Class: Human Diseases > Drug resistance: antimicrobial
